PpGpp biosynthesis in Listeria grandensis FSL F6-0971

Class: Purine metabolism. Proteins placed by automatic annotation (unreviewed entries).

Sub-pathway: ppGpp from GTP
Step 1 of 2: GTP diphosphokinase (EC 2.7.6.5). Genes: PGRAN_10493 (W7B757)
  GTP + ATP = guanosine 3'-diphosphate 5'-triphosphate + AMP [RHEA:22088]

Not placed at a step:
Other members. Genes: PGRAN_06829 (W7BD62), PGRAN_00445 (W7BXT4)
